MapMan bin: Chromatin organisation
Species: Calamus simplicifolius
Database: MapMan bin assignment (PLAZA 5.0)
Identifier: 12
Child terms with annotated genes: Chromatin organisation > chromatin structure (112); Chromatin organisation > histone chaperone activities (41); Chromatin organisation > post-translational histone modification (238); Chromatin organisation > nucleosome remodeling (128); Chromatin organisation > DNA methylation (89); Chromatin organisation > organelle machinery (6)

Chromatin organisation > chromatin structure (112):
CALSI_Maker00000387, CALSI_Maker00000475, CALSI_Maker00001033, CALSI_Maker00001281, CALSI_Maker00001693, CALSI_Maker00001740, CALSI_Maker00002234, CALSI_Maker00002290, CALSI_Maker00002499, CALSI_Maker00002814, CALSI_Maker00003046, CALSI_Maker00003145, CALSI_Maker00004785, CALSI_Maker00004786, CALSI_Maker00004828, CALSI_Maker00004892, CALSI_Maker00007052, CALSI_Maker00007265, CALSI_Maker00007463, CALSI_Maker00008785, CALSI_Maker00009330, CALSI_Maker00009681, CALSI_Maker00010578, CALSI_Maker00010972, CALSI_Maker00012009,
CALSI_Maker00012629, CALSI_Maker00012637, CALSI_Maker00013580, CALSI_Maker00013789, CALSI_Maker00014505, CALSI_Maker00014986, CALSI_Maker00016101, CALSI_Maker00016486, CALSI_Maker00016488, CALSI_Maker00016510, CALSI_Maker00016557, CALSI_Maker00016645, CALSI_Maker00017723, CALSI_Maker00018538, CALSI_Maker00019372, CALSI_Maker00020958, CALSI_Maker00020963, CALSI_Maker00020965, CALSI_Maker00021648, CALSI_Maker00022359, CALSI_Maker00022370, CALSI_Maker00022657, CALSI_Maker00022667, CALSI_Maker00022668, CALSI_Maker00023943,
CALSI_Maker00024311, CALSI_Maker00024452, CALSI_Maker00024889, CALSI_Maker00025139, CALSI_Maker00026035, CALSI_Maker00026205, CALSI_Maker00027092, CALSI_Maker00027181, CALSI_Maker00027632, CALSI_Maker00027633, CALSI_Maker00027869, CALSI_Maker00027995, CALSI_Maker00027996, CALSI_Maker00028170, CALSI_Maker00028178, CALSI_Maker00029544, CALSI_Maker00029571, CALSI_Maker00030316, CALSI_Maker00030530, CALSI_Maker00030535, CALSI_Maker00030644, CALSI_Maker00031172, CALSI_Maker00031259, CALSI_Maker00031925, CALSI_Maker00032603,
CALSI_Maker00032939, CALSI_Maker00033404, CALSI_Maker00033565, CALSI_Maker00033794, CALSI_Maker00034217, CALSI_Maker00034333, CALSI_Maker00034361, CALSI_Maker00034740, CALSI_Maker00034748, CALSI_Maker00034818, CALSI_Maker00034972, CALSI_Maker00035750, CALSI_Maker00036446, CALSI_Maker00036766, CALSI_Maker00037106, CALSI_Maker00037537, CALSI_Maker00038871, CALSI_Maker00038934, CALSI_Maker00038936, CALSI_Maker00039366, CALSI_Maker00039428, CALSI_Maker00042366, CALSI_Maker00042667, CALSI_Maker00042826, CALSI_Maker00043443,
CALSI_Maker00043844, CALSI_Maker00045282, CALSI_Maker00045607, CALSI_Maker00046547, CALSI_Maker00046810, CALSI_Maker00047170, CALSI_Maker00047895, CALSI_Maker00049093, CALSI_Maker00049097, CALSI_Maker00049978, CALSI_Maker00049997, CALSI_Maker00049999

Chromatin organisation > histone chaperone activities (41):
CALSI_Maker00002238, CALSI_Maker00005028, CALSI_Maker00005173, CALSI_Maker00006114, CALSI_Maker00007785, CALSI_Maker00007808, CALSI_Maker00010088, CALSI_Maker00011369, CALSI_Maker00012212, CALSI_Maker00012656, CALSI_Maker00012682, CALSI_Maker00013554, CALSI_Maker00013559, CALSI_Maker00015623, CALSI_Maker00017961, CALSI_Maker00017965, CALSI_Maker00020487, CALSI_Maker00023723, CALSI_Maker00024081, CALSI_Maker00024383, CALSI_Maker00025614, CALSI_Maker00026384, CALSI_Maker00027046, CALSI_Maker00030560, CALSI_Maker00031055,
CALSI_Maker00034635, CALSI_Maker00035473, CALSI_Maker00036140, CALSI_Maker00036461, CALSI_Maker00036510, CALSI_Maker00036519, CALSI_Maker00037406, CALSI_Maker00039705, CALSI_Maker00040259, CALSI_Maker00040533, CALSI_Maker00042081, CALSI_Maker00042969, CALSI_Maker00044301, CALSI_Maker00047422, CALSI_Maker00048180, CALSI_Maker00050247

Chromatin organisation > post-translational histone modification (238):
CALSI_Maker00000047, CALSI_Maker00000217, CALSI_Maker00000221, CALSI_Maker00000448, CALSI_Maker00000747, CALSI_Maker00000805, CALSI_Maker00001190, CALSI_Maker00001264, CALSI_Maker00001411, CALSI_Maker00001418, CALSI_Maker00001637, CALSI_Maker00002346, CALSI_Maker00002357, CALSI_Maker00002778, CALSI_Maker00002821, CALSI_Maker00002933, CALSI_Maker00003610, CALSI_Maker00003616, CALSI_Maker00003734, CALSI_Maker00003882, CALSI_Maker00003911, CALSI_Maker00004440, CALSI_Maker00004470, CALSI_Maker00005225, CALSI_Maker00005574,
CALSI_Maker00005775, CALSI_Maker00006114, CALSI_Maker00006201, CALSI_Maker00006241, CALSI_Maker00006257, CALSI_Maker00007065, CALSI_Maker00007583, CALSI_Maker00007633, CALSI_Maker00008015, CALSI_Maker00008220, CALSI_Maker00008343, CALSI_Maker00008486, CALSI_Maker00008581, CALSI_Maker00008749, CALSI_Maker00008769, CALSI_Maker00009563, CALSI_Maker00009752, CALSI_Maker00009893, CALSI_Maker00009943, CALSI_Maker00010025, CALSI_Maker00010724, CALSI_Maker00011321, CALSI_Maker00011323, CALSI_Maker00011396, CALSI_Maker00011704,
CALSI_Maker00011778, CALSI_Maker00012298, CALSI_Maker00012376, CALSI_Maker00012379, CALSI_Maker00012404, CALSI_Maker00012588, CALSI_Maker00012873, CALSI_Maker00012941, CALSI_Maker00013754, CALSI_Maker00013886, CALSI_Maker00014028, CALSI_Maker00014377, CALSI_Maker00014933, CALSI_Maker00015043, CALSI_Maker00015046, CALSI_Maker00015399, CALSI_Maker00015745, CALSI_Maker00015888, CALSI_Maker00016326, CALSI_Maker00016360, CALSI_Maker00016456, CALSI_Maker00017249, CALSI_Maker00017414, CALSI_Maker00017483, CALSI_Maker00017658,
CALSI_Maker00017919, CALSI_Maker00018326, CALSI_Maker00018351, CALSI_Maker00018845, CALSI_Maker00019056, CALSI_Maker00019292, CALSI_Maker00019427, CALSI_Maker00019512, CALSI_Maker00019547, CALSI_Maker00020402, CALSI_Maker00021016, CALSI_Maker00021209, CALSI_Maker00021254, CALSI_Maker00021468, CALSI_Maker00021563, CALSI_Maker00021577, CALSI_Maker00021651, CALSI_Maker00023326, CALSI_Maker00023528, CALSI_Maker00023690, CALSI_Maker00023862, CALSI_Maker00024108, CALSI_Maker00024257, CALSI_Maker00024427, CALSI_Maker00024518,
CALSI_Maker00024551, CALSI_Maker00024696, CALSI_Maker00024826, CALSI_Maker00024831, CALSI_Maker00024900, CALSI_Maker00025281, CALSI_Maker00025347, CALSI_Maker00025814, CALSI_Maker00025850, CALSI_Maker00025910, CALSI_Maker00025992, CALSI_Maker00026238, CALSI_Maker00026413, CALSI_Maker00026426, CALSI_Maker00026487, CALSI_Maker00026541, CALSI_Maker00026624, CALSI_Maker00026939, CALSI_Maker00027103, CALSI_Maker00027145, CALSI_Maker00027446, CALSI_Maker00027449, CALSI_Maker00027458, CALSI_Maker00027503, CALSI_Maker00027964,
CALSI_Maker00028130, CALSI_Maker00028260, CALSI_Maker00029165, CALSI_Maker00029437, CALSI_Maker00029449, CALSI_Maker00029747, CALSI_Maker00030425, CALSI_Maker00030438, CALSI_Maker00030450, CALSI_Maker00030828, CALSI_Maker00030866, CALSI_Maker00030871, CALSI_Maker00031621, CALSI_Maker00032180, CALSI_Maker00032399, CALSI_Maker00032596, CALSI_Maker00032605, CALSI_Maker00032747, CALSI_Maker00032823, CALSI_Maker00032864, CALSI_Maker00033151, CALSI_Maker00033173, CALSI_Maker00033288, CALSI_Maker00033438, CALSI_Maker00033882,
CALSI_Maker00033903, CALSI_Maker00034272, CALSI_Maker00034589, CALSI_Maker00034948, CALSI_Maker00035185, CALSI_Maker00035423, CALSI_Maker00035473, CALSI_Maker00035511, CALSI_Maker00035675, CALSI_Maker00035925, CALSI_Maker00036161, CALSI_Maker00036173, CALSI_Maker00036179, CALSI_Maker00036478, CALSI_Maker00037046, CALSI_Maker00037051, CALSI_Maker00037281, CALSI_Maker00037817, CALSI_Maker00038066, CALSI_Maker00038243, CALSI_Maker00038310, CALSI_Maker00038487, CALSI_Maker00038896, CALSI_Maker00039282, CALSI_Maker00039300,
CALSI_Maker00039405, CALSI_Maker00039459, CALSI_Maker00039590, CALSI_Maker00039618, CALSI_Maker00040062, CALSI_Maker00040355, CALSI_Maker00041065, CALSI_Maker00041097, CALSI_Maker00041332, CALSI_Maker00041609, CALSI_Maker00041644, CALSI_Maker00041662, CALSI_Maker00041954, CALSI_Maker00042037, CALSI_Maker00042065, CALSI_Maker00042165, CALSI_Maker00042355, CALSI_Maker00042768, CALSI_Maker00042954, CALSI_Maker00043035, CALSI_Maker00043156, CALSI_Maker00043318, CALSI_Maker00043324, CALSI_Maker00043510, CALSI_Maker00043723,
CALSI_Maker00043787, CALSI_Maker00043832, CALSI_Maker00043836, CALSI_Maker00044085, CALSI_Maker00044368, CALSI_Maker00044495, CALSI_Maker00044509, CALSI_Maker00044625, CALSI_Maker00044669, CALSI_Maker00044905, CALSI_Maker00044941, CALSI_Maker00045062, CALSI_Maker00045194, CALSI_Maker00045232, CALSI_Maker00045414, CALSI_Maker00045511, CALSI_Maker00046209, CALSI_Maker00046230, CALSI_Maker00046331, CALSI_Maker00046332, CALSI_Maker00046460, CALSI_Maker00046565, CALSI_Maker00046567, CALSI_Maker00047224, CALSI_Maker00047252,
CALSI_Maker00047339, CALSI_Maker00047618, CALSI_Maker00047695, CALSI_Maker00047753, CALSI_Maker00048299, CALSI_Maker00048820, CALSI_Maker00048937, CALSI_Maker00049655, CALSI_Maker00049928, CALSI_Maker00050241, CALSI_Maker00050593, CALSI_Maker00050827, CALSI_Maker00050947

Chromatin organisation > nucleosome remodeling (128):
CALSI_Maker00014630, CALSI_Maker00011961, CALSI_Maker00030448, CALSI_Maker00044778, CALSI_Maker00028249, CALSI_Maker00009819, CALSI_Maker00024135, CALSI_Maker00030319, CALSI_Maker00010121, CALSI_Maker00012588, CALSI_Maker00001234, CALSI_Maker00005081, CALSI_Maker00033768, CALSI_Maker00021272, CALSI_Maker00046606, CALSI_Maker00031036, CALSI_Maker00039216, CALSI_Maker00047858, CALSI_Maker00048463, CALSI_Maker00004886, CALSI_Maker00005393, CALSI_Maker00026208, CALSI_Maker00022366, CALSI_Maker00041530, CALSI_Maker00024227,
CALSI_Maker00038069, CALSI_Maker00002766, CALSI_Maker00004504, CALSI_Maker00045811, CALSI_Maker00021679, CALSI_Maker00011461, CALSI_Maker00025231, CALSI_Maker00018560, CALSI_Maker00025142, CALSI_Maker00008414, CALSI_Maker00030438, CALSI_Maker00049447, CALSI_Maker00010853, CALSI_Maker00012665, CALSI_Maker00036830, CALSI_Maker00009452, CALSI_Maker00019523, CALSI_Maker00027652, CALSI_Maker00013742, CALSI_Maker00030450, CALSI_Maker00038422, CALSI_Maker00043319, CALSI_Maker00014477, CALSI_Maker00043320, CALSI_Maker00021711,
CALSI_Maker00050219, CALSI_Maker00019995, CALSI_Maker00002799, CALSI_Maker00030311, CALSI_Maker00014164, CALSI_Maker00043252, CALSI_Maker00033936, CALSI_Maker00029602, CALSI_Maker00038521, CALSI_Maker00019695, CALSI_Maker00004233, CALSI_Maker00043255, CALSI_Maker00007858, CALSI_Maker00025381, CALSI_Maker00041759, CALSI_Maker00028421, CALSI_Maker00033195, CALSI_Maker00036758, CALSI_Maker00050249, CALSI_Maker00003599, CALSI_Maker00021604, CALSI_Maker00045767, CALSI_Maker00019561, CALSI_Maker00027042, CALSI_Maker00011393,
CALSI_Maker00028751, CALSI_Maker00038416, CALSI_Maker00023601, CALSI_Maker00014163, CALSI_Maker00004323, CALSI_Maker00007027, CALSI_Maker00040756, CALSI_Maker00010406, CALSI_Maker00011466, CALSI_Maker00029866, CALSI_Maker00010794, CALSI_Maker00044825, CALSI_Maker00018625, CALSI_Maker00026415, CALSI_Maker00041183, CALSI_Maker00017674, CALSI_Maker00034455, CALSI_Maker00040767, CALSI_Maker00024824, CALSI_Maker00050220, CALSI_Maker00008059, CALSI_Maker00004230, CALSI_Maker00016325, CALSI_Maker00002087, CALSI_Maker00004221,
CALSI_Maker00014124, CALSI_Maker00013728, CALSI_Maker00044137, CALSI_Maker00003813, CALSI_Maker00049167, CALSI_Maker00008954, CALSI_Maker00046533, CALSI_Maker00048902, CALSI_Maker00006257, CALSI_Maker00043619, CALSI_Maker00019551, CALSI_Maker00018549, CALSI_Maker00017835, CALSI_Maker00040117, CALSI_Maker00040087, CALSI_Maker00026149, CALSI_Maker00008212, CALSI_Maker00006996, CALSI_Maker00022291, CALSI_Maker00008266, CALSI_Maker00025620, CALSI_Maker00009811, CALSI_Maker00002868, CALSI_Maker00023792, CALSI_Maker00039004,
CALSI_Maker00008994, CALSI_Maker00038404, CALSI_Maker00017508

Chromatin organisation > DNA methylation (89):
CALSI_Maker00030715, CALSI_Maker00011388, CALSI_Maker00044204, CALSI_Maker00006393, CALSI_Maker00007218, CALSI_Maker00040406, CALSI_Maker00029915, CALSI_Maker00040121, CALSI_Maker00011546, CALSI_Maker00033230, CALSI_Maker00013833, CALSI_Maker00000536, CALSI_Maker00005038, CALSI_Maker00035047, CALSI_Maker00000354, CALSI_Maker00023141, CALSI_Maker00028088, CALSI_Maker00000303, CALSI_Maker00039034, CALSI_Maker00029740, CALSI_Maker00015166, CALSI_Maker00006822, CALSI_Maker00006962, CALSI_Maker00013428, CALSI_Maker00025683,
CALSI_Maker00038216, CALSI_Maker00045181, CALSI_Maker00013685, CALSI_Maker00043522, CALSI_Maker00045017, CALSI_Maker00031178, CALSI_Maker00006884, CALSI_Maker00046836, CALSI_Maker00035794, CALSI_Maker00030191, CALSI_Maker00041205, CALSI_Maker00007687, CALSI_Maker00010278, CALSI_Maker00013169, CALSI_Maker00022364, CALSI_Maker00026129, CALSI_Maker00040803, CALSI_Maker00022188, CALSI_Maker00015823, CALSI_Maker00007688, CALSI_Maker00022985, CALSI_Maker00015822, CALSI_Maker00010131, CALSI_Maker00049367, CALSI_Maker00039544,
CALSI_Maker00036493, CALSI_Maker00039927, CALSI_Maker00042526, CALSI_Maker00014662, CALSI_Maker00016204, CALSI_Maker00011510, CALSI_Maker00030190, CALSI_Maker00037614, CALSI_Maker00018162, CALSI_Maker00038203, CALSI_Maker00008871, CALSI_Maker00031726, CALSI_Maker00005619, CALSI_Maker00039253, CALSI_Maker00026614, CALSI_Maker00013834, CALSI_Maker00046919, CALSI_Maker00045861, CALSI_Maker00017362, CALSI_Maker00042710, CALSI_Maker00000304, CALSI_Maker00037955, CALSI_Maker00049170, CALSI_Maker00013832, CALSI_Maker00042360,
CALSI_Maker00026019, CALSI_Maker00000216, CALSI_Maker00037965, CALSI_Maker00047568, CALSI_Maker00034992, CALSI_Maker00017573, CALSI_Maker00049813, CALSI_Maker00036388, CALSI_Maker00036645, CALSI_Maker00008441, CALSI_Maker00007694, CALSI_Maker00026321, CALSI_Maker00031152, CALSI_Maker00013234

Chromatin organisation > organelle machinery (6):
CALSI_Maker00009859, CALSI_Maker00011945, CALSI_Maker00012455, CALSI_Maker00041818, CALSI_Maker00042915, CALSI_Maker00048594
